EMBL GEMs Sporosarcina koreensis Q1: Threonine and Lysine Metabolism
Organism: Sporosarcina koreensis Q1
13 reactions and 19 genes.
The model file names no subsystems; reactions are grouped by the subsystem or pathway that their identifiers have in BiGG, VMH, KEGG or MetaCyc, so a group may be only a fragment of its pathway.

- L-Aspartate + ATP ⇌ 4-Phospho-L-aspartate + ADP in the cytosol. Aspartate kinase (EC 2.7.2.4), encoded by WP_060204818.1 or WP_060208962.1 or WP_082713773.1.
- L-Aspartate 4-semialdehyde + Nicotinamide adenine dinucleotide phosphate + Phosphate ⇌ 4-Phospho-L-aspartate + H+ + Nicotinamide adenine dinucleotide phosphate - reduced in the cytosol. Aspartate-semialdehyde dehydrogenase (EC 1.2.1.11), encoded by WP_060208081.1.
- L-Homoserine + Nicotinamide adenine dinucleotide phosphate ⇌ L-Aspartate 4-semialdehyde + H+ + Nicotinamide adenine dinucleotide phosphate - reduced in the cytosol. Homoserine dehydrogenase (NADPH) (EC 1.1.1.3), encoded by WP_060204780.1 or WP_060204977.1.
- L-Aspartate 4-semialdehyde + Pyruvate → 2,3-Dihydrodipicolinate + H+ + 2 H2O in the cytosol. Dihydrodipicolinate synthase, encoded by WP_060204640.1 or WP_060207367.1.
- 2,3-Dihydrodipicolinate + H+ + Nicotinamide adenine dinucleotide phosphate - reduced → Nicotinamide adenine dinucleotide phosphate + 2,3,4,5-Tetrahydrodipicolinate in the cytosol. Dihydrodipicolinate reductase (NADPH) (EC 1.3.1.26), encoded by WP_060208422.1.
- H2O + Succinyl-CoA + 2,3,4,5-Tetrahydrodipicolinate → Coenzyme A + N-Succinyl-2-L-amino-6-oxoheptanedioate in the cytosol. Tetrahydrodipicolinate succinylase (EC 2.3.1.117), encoded by WP_060206886.1.
- 2-Oxoglutarate + N-Succinyl-LL-2,6-diaminoheptanedioate ⇌ L-Glutamate + N-Succinyl-2-L-amino-6-oxoheptanedioate in the cytosol. Succinyldiaminopimelate transaminase (EC 2.6.1.17), no gene assigned.
- ATP + L-Homoserine → ADP + H+ + O-Phospho-L-homoserine in the cytosol. Homoserine kinase (EC 2.7.1.39), encoded by WP_060204776.1.
- H2O + O-Phospho-L-homoserine → Phosphate + L-Threonine in the cytosol. Threonine synthase (EC 4.2.3.1), encoded by WP_060204778.1.
- H2O + N-Succinyl-LL-2,6-diaminoheptanedioate → LL-2,6-Diaminoheptanedioate + Succinate in the cytosol. Succinyl-diaminopimelate desuccinylase (EC 3.5.1.18), encoded by WP_060206476.1 or WP_060206587.1.
- LL-2,6-Diaminoheptanedioate ⇌ Meso-2,6-Diaminoheptanedioate in the cytosol. Diaminopimelate epimerase (EC 5.1.1.7), encoded by WP_060204899.1.
- Meso-2,6-Diaminoheptanedioate + H+ → CO2 + L-Lysine in the cytosol. Diaminopimelate decarboxylase (EC 4.1.1.20), encoded by WP_060207915.1 or WP_082713708.1.
- H+ + L-Lysine → 1,5-Diaminopentane + CO2 in the cytosol. Lysine decarboxylase (EC 4.1.1.18), encoded by WP_060210200.1 or WP_082713520.1.